# Biosynthesis of various siderophores - Clavibacter capsici
KEGG pathway ccap00975
Organism: Clavibacter capsici (Prokaryotes > Bacteria > Actinomycetota > Clavibacter)
Projected from a reference pathway through KEGG orthologs, so not all of it need apply to this organism.
Class: Metabolism > Biosynthesis of other secondary metabolites

[Reactions]
Links L-Aspartate 4-semialdehyde and L-2,4-Diaminobutanoate. L-Glutamate + L-Aspartate 4-semialdehyde <=> 2-Oxoglutarate + L-2,4-Diaminobutanoate (R06977, EC 2.6.1.76). Catalysed by diaminobutyrate-2-oxoglutarate transaminase: AES38_13935.
Cadaverine + FADH2 + Oxygen <=> N-Hydroxycadaverine + FAD + H2O (R13598, EC 1.14.13.-). Catalysed by putrescine/cadaverine/1,3-diaminopropane N-hydroxylase: AES38_10215.

[Other genes on the map]
AES38_10220: pyridoxal-dependent decarboxylase [K28682; EC 4.1.1.18]
